Pathway: Pyruvate metabolism - Rhodamnia argentea (silver malletwood)
KEGG pathway rarg00620
Organism: Rhodamnia argentea (silver malletwood) (Eukaryotes > Plants > Eudicots > Myrtle family)
Projected from a reference pathway through KEGG orthologs, so not all of it need apply to this organism.
Class: Metabolism > Carbohydrate metabolism

C4-dicarboxylic acid cycle, NADP - malic enzyme type (module M00172, complete in this genome):
1. Phosphoenolpyruvate => Oxaloacetate. Orthophosphate + Oxaloacetate <=> H2O + Phosphoenolpyruvate + CO2 (R00345, EC 4.1.1.31). Catalysed by phosphoenolpyruvate carboxylase: 115731597, 115755080, 115756716.
2. Oxaloacetate <=> (S)-Malate. (S)-Malate + NADP+ <=> Oxaloacetate + NADPH + H+ (R00343, EC 1.1.1.82). Catalysed by malate dehydrogenase (NADP+): 115755282.
3. (S)-Malate <=> Pyruvate + CO2. (S)-Malate + NADP+ <=> Pyruvate + CO2 + NADPH + H+ (R00216, EC 1.1.1.40). Catalysed by malate dehydrogenase (oxaloacetate-decarboxylating)(NADP+): 115737503, 115738093, 115740607, 115741089.
4. Pyruvate <=> Phosphoenolpyruvate. ATP + Pyruvate + Orthophosphate <=> AMP + Phosphoenolpyruvate + Diphosphate (R00206, EC 2.7.9.1). Catalysed by pyruvate, orthophosphate dikinase: 115732672, 115732678.

Pyruvate oxidation, pyruvate => acetyl-CoA (module M00307, complete in this genome):
1. Pyruvate + Thiamin diphosphate => 2-(alpha-Hydroxyethyl)thiamine diphosphate. Pyruvate + Thiamin diphosphate <=> 2-(alpha-Hydroxyethyl)thiamine diphosphate + CO2 (R00014, EC 1.2.4.1). Catalysed by pyruvate dehydrogenase E1 component subunit alpha: 115747961, 115747963, 115757548; pyruvate dehydrogenase E1 component subunit beta: 115737318, 115738948, 115754041.
2. 2-(alpha-Hydroxyethyl)thiamine diphosphate + Enzyme N6-(lipoyl)lysine <=> [Dihydrolipoyllysine-residue acetyltransferase] S-acetyldihydrolipoyllysine + Thiamin diphosphate (R03270, EC 1.2.4.1). Catalysed by pyruvate dehydrogenase E1 component subunit alpha: 115747961, 115747963, 115757548; pyruvate dehydrogenase E1 component subunit beta: 115737318, 115738948, 115754041.
3. [Dihydrolipoyllysine-residue acetyltransferase] S-acetyldihydrolipoyllysine <=> Acetyl-CoA + Enzyme N6-(dihydrolipoyl)lysine. Acetyl-CoA + Enzyme N6-(dihydrolipoyl)lysine <=> CoA + [Dihydrolipoyllysine-residue acetyltransferase] S-acetyldihydrolipoyllysine (R02569, EC 2.3.1.12). Catalysed by pyruvate dehydrogenase E2 component (dihydrolipoyllysine-residue acetyltransferase): 115737490, 115754374, 115755326, 115755481.
  Alternative to steps 1-3: Pyruvate => Acetyl-CoA. Pyruvate + CoA + NAD+ <=> Acetyl-CoA + CO2 + NADH + H+ (R00209, EC 1.2.1.104). Catalysed by pyruvate dehydrogenase E1 component subunit alpha: 115747961, 115747963, 115757548; pyruvate dehydrogenase E1 component subunit beta: 115737318, 115738948, 115754041; dihydrolipoyl dehydrogenase: 115739068, 115747822; pyruvate dehydrogenase E2 component (dihydrolipoyllysine-residue acetyltransferase): 115737490, 115754374, 115755326, 115755481.
4. Enzyme N6-(dihydrolipoyl)lysine <=> Enzyme N6-(lipoyl)lysine. Enzyme N6-(dihydrolipoyl)lysine + NAD+ <=> Enzyme N6-(lipoyl)lysine + NADH + H+ (R07618, EC 1.8.1.4). Catalysed by dihydrolipoyl dehydrogenase: 115739068, 115747822.

Further reactions:
  Oxaloacetate <=> (S)-Malate. (S)-Malate + NAD+ <=> Oxaloacetate + NADH + H+ (R00342, EC 1.1.1.37). Catalysed by malate dehydrogenase: 115727010, 115727414, 115727439, 115753825, 115755883, 125314506, 125314631; malate dehydrogenase: 115734928, 115737362, 115742714, 115747016, 115755058.
  Phosphoenolpyruvate => Pyruvate. ATP + Pyruvate <=> ADP + Phosphoenolpyruvate (R00200, EC 2.7.1.40). Catalysed by pyruvate kinase: 115735914, 115736658, 115736965, 115737653, 115743564, 115748779, 115751417, 115753252, 115753873, 115755688.
  Acetyl phosphate => Acetate. Acetyl phosphate + H2O <=> Acetate + Orthophosphate (R00317, EC 3.6.1.7). Catalysed by acylphosphatase: 115745865.
  Acetate <=> Acetyl adenylate. ATP + Acetate <=> Diphosphate + Acetyl adenylate (R00316, EC 6.2.1.1). Catalysed by acetyl-CoA synthetase: 115747493; acetate/butyrate---CoA ligase: 115739062, 115739063.
  Acetyl adenylate <=> Acetyl-CoA. Acetyl adenylate + CoA <=> AMP + Acetyl-CoA (R00236, EC 6.2.1.1). Catalysed by acetyl-CoA synthetase: 115747493; acetate/butyrate---CoA ligase: 115739062, 115739063.
  Acetyl-CoA => Acetoacetyl-CoA. 2 Acetyl-CoA <=> CoA + Acetoacetyl-CoA (R00238, EC 2.3.1.9). Catalysed by acetyl-CoA C-acetyltransferase: 115742967, 115754570.
  Acetyl-CoA => (S)-Malate. (S)-Malate + CoA <=> Acetyl-CoA + H2O + Glyoxylate (R00472, EC 2.3.3.9). Catalysed by malate synthase: 115749574.
  (S)-Malate <=> Pyruvate. (S)-Malate + NAD+ <=> Pyruvate + CO2 + NADH + H+ (R00214, EC 1.1.1.39). Catalysed by malate dehydrogenase (decarboxylating): 115729154, 115737064.
  Acetyl-CoA => Malonyl-CoA. ATP + Acetyl-CoA + HCO3- <=> ADP + Orthophosphate + Malonyl-CoA (R00742, EC 6.4.1.2). Catalysed by acetyl-CoA carboxylase, biotin carboxylase subunit: 115753841; acetyl-CoA carboxylase carboxyl transferase subunit alpha: 115745718, 125312442; acetyl-CoA carboxylase biotin carboxyl carrier protein: 115743709, 115748419, 115752880; acetyl-CoA carboxylase / biotin carboxylase 1: 115748892.
  Acetyl-CoA => alpha-Isopropylmalate. alpha-Isopropylmalate + CoA <=> Acetyl-CoA + 3-Methyl-2-oxobutanoic acid + H2O (R01213, EC 2.3.3.13). Catalysed by 2-isopropylmalate synthase: 115739305.
  (R)-Lactate => Pyruvate. (R)-Lactate + 2 Ferricytochrome c <=> Pyruvate + 2 Ferrocytochrome c + 2 H+ (R00197, EC 1.1.2.4). Catalysed by D-lactate dehydrogenase (cytochrome): 115726678.
  Oxaloacetate <=> Phosphoenolpyruvate. ATP + Oxaloacetate <=> ADP + Phosphoenolpyruvate + CO2 (R00341, EC 4.1.1.49). Catalysed by phosphoenolpyruvate carboxykinase (ATP): 115739384.
  Phosphoenolpyruvate => Pyruvate. Nucleoside triphosphate + Pyruvate <=> NDP + Phosphoenolpyruvate (R02320, EC 2.7.1.40). Catalysed by pyruvate kinase: 115735914, 115736658, 115736965, 115737653, 115743564, 115748779, 115751417, 115753252, 115753873, 115755688.
  (S)-Malate <=> Fumarate. (S)-Malate <=> Fumarate + H2O (R01082, EC 4.2.1.2). Catalysed by fumarate hydratase, class II: 115750152.
  (S)-Lactate <=> Pyruvate. (S)-Lactate + NAD+ <=> Pyruvate + NADH + H+ (R00703, EC 1.1.1.27). Catalysed by L-lactate dehydrogenase: 115737033, 115746540.
  Ethanol <=> Acetaldehyde. Ethanol + NADP+ <=> Acetaldehyde + NADPH + H+ (R00746, EC 1.1.1.2). Catalysed by alcohol dehydrogenase (NADP+): 115748172, 115749505, 115752696.
  Acetaldehyde <=> Acetate. Acetaldehyde + NAD+ + H2O <=> Acetate + NADH + H+ (R00710, EC 1.2.1.3). Catalysed by aldehyde dehydrogenase (NAD+): 115727074, 115729578, 115734465, 115734998, 115735301, 115736036, 115736493, 115741400, 115757508; aldehyde dehydrogenase family 7 member A1: 115747092.
  Ethanol <=> Acetaldehyde. Ethanol + NAD+ <=> Acetaldehyde + NADH + H+ (R00754, EC 1.1.1.1). Catalysed by alcohol dehydrogenase: 115731410, 115732770, 115748032; S-(hydroxymethyl)glutathione dehydrogenase / alcohol dehydrogenase: 115731347, 115738685, 115739488, 115752535, 125315932; alcohol dehydrogenase class-P: 115726493, 115737256, 115737262, 115742474, 115750506.
  (R)-S-Lactoylglutathione => (R)-Lactate. (R)-S-Lactoylglutathione + H2O <=> Glutathione + (R)-Lactate (R01736, EC 3.1.2.6). Catalysed by hydroxyacylglutathione hydrolase: 115739199, 115748192.
  Methylglyoxal => (R)-Lactate. (R)-Lactate <=> Methylglyoxal + H2O (R09796, EC 4.2.1.130). Catalysed by D-lactate dehydratase: 115739034.
  (R)-S-Lactoylglutathione <=> Methylglyoxal. (R)-S-Lactoylglutathione <=> Glutathione + Methylglyoxal (R02530, EC 4.4.1.5). Catalysed by lactoylglutathione lyase: 115734448, 115741129, 115742871, 115749168, 115749932.

Modules complete in this genome:
  C4-dicarboxylic acid cycle, NADP - malic enzyme type (M00172)
  CAM (Crassulacean acid metabolism), dark (M00168)
  Pyruvate oxidation, pyruvate => acetyl-CoA (M00307)
  CAM (Crassulacean acid metabolism), light (M00169)
